Pinene, camphor and geraniol degradation - Pandoraea pulmonicola
KEGG pathway ppul00907
Organism: Pandoraea pulmonicola (Prokaryotes > Bacteria > Betaproteobacteria > Pandoraea)
Derived from the reference map by orthology, which does not show that the pathway is active here.
Class: Metabolism > Metabolism of terpenoids and polyketides

Reactions
3-Hydroxy-3-(4-methylpent-3-en-1-yl)glutaryl-CoA => 7-Methyl-3-oxo-6-octenoyl-CoA. 3-Hydroxy-3-(4-methylpent-3-en-1-yl)glutaryl-CoA <=> 7-Methyl-3-oxo-6-octenoyl-CoA + Acetate (R08090, EC 4.1.3.4). Catalysed by hydroxymethylglutaryl-CoA lyase: RO07_10405, RO07_12190.
7-Methyl-3-oxo-6-octenoyl-CoA => 5-Methylhex-4-enoyl-CoA. 7-Methyl-3-oxo-6-octenoyl-CoA + CoA <=> 5-Methylhex-4-enoyl-CoA + Acetyl-CoA (R08091, EC 2.3.1.16). Catalysed by acetyl-CoA acyltransferase: RO07_12650.
(2E)-5-Methylhexa-2,4-dienoyl-CoA => 3-Hydroxy-5-methylhex-4-enoyl-CoA. (2E)-5-Methylhexa-2,4-dienoyl-CoA + H2O <=> 3-Hydroxy-5-methylhex-4-enoyl-CoA (R08093, EC 4.2.1.17). Catalysed by enoyl-CoA hydratase: RO07_05720.
5-Methyl-3-oxo-4-hexenoyl-CoA => 3-Methylcrotonyl-CoA. 5-Methyl-3-oxo-4-hexenoyl-CoA + CoA <=> 3-Methylcrotonyl-CoA + Acetyl-CoA (R08095, EC 2.3.1.16). Catalysed by acetyl-CoA acyltransferase: RO07_12650.
cis-2-Methyl-5-isopropylhexa-2,5-dienoyl-CoA => 3-Hydroxy-2,6-dimethyl-5-methylene-heptanoyl-CoA. cis-2-Methyl-5-isopropylhexa-2,5-dienoyl-CoA + H2O <=> 3-Hydroxy-2,6-dimethyl-5-methylene-heptanoyl-CoA (R06411, EC 4.2.1.17). Catalysed by enoyl-CoA hydratase: RO07_05720.
trans-2-Methyl-5-isopropylhexa-2,5-dienoyl-CoA => 3-Hydroxy-2,6-dimethyl-5-methylene-heptanoyl-CoA. trans-2-Methyl-5-isopropylhexa-2,5-dienoyl-CoA + H2O <=> 3-Hydroxy-2,6-dimethyl-5-methylene-heptanoyl-CoA (R06412, EC 4.2.1.17). Catalysed by enoyl-CoA hydratase: RO07_05720.

Compounds on the reference map, across all species
Acetyl-CoA; 2-Methylpropanoyl-CoA; (+)-Camphor; (-)-Camphor; 3-(4-Methylpent-3-en-1-yl)pent-2-enedioyl-CoA; Geranial; Geraniol; Geranoyl-CoA; alpha-Pinene-oxide; 5-Oxo-1,2-campholide; (+)-Bornane-2,5-dione; 3-Methylcrotonyl-CoA; (+)-exo-5-Hydroxycamphor; (Z)-2-Methyl-5-isopropylhexa-2,5-dienal; 3-Hydroxy-3-(4-methylpent-3-en-1-yl)glutaryl-CoA; [(1R)-2,2,3-Trimethyl-5-oxocyclopent-3-enyl]acetyl-CoA; cis-Citral; (R)-(+)-Citronellal; beta-Citronellol; Nerol; alpha-Pinene; Pinocarvone; (S)-(-)-Citronellal; (-)-Citronellol; Myrtenol; Myrtenal; Myrtenic acid; Pinocarveol; trans-2-Methyl-5-isopropylhexa-2,5-dienal; trans-2-Methyl-5-isopropylhexa-2,5-dienoic acid; cis-2-Methyl-5-isopropylhexa-2,5-dienoic acid; trans-2-Methyl-5-isopropylhexa-2,5-dienoyl-CoA; cis-2-Methyl-5-isopropylhexa-2,5-dienoyl-CoA; 3-Hydroxy-2,6-dimethyl-5-methylene-heptanoyl-CoA; 2,6-Dimethyl-5-methylene-3-oxo-heptanoyl-CoA; 3-Isopropylbut-3-enoyl-CoA; 3-Isopropyl-3-butenoic acid; Geranic acid; Citronellate; Citronellyl-CoA; trans-Geranyl-CoA; 7-Methyl-3-oxo-6-octenoyl-CoA; (2E)-5-Methylhexa-2,4-dienoyl-CoA; 3-Hydroxy-5-methylhex-4-enoyl-CoA; 5-Methylhex-4-enoyl-CoA; 5-Methyl-3-oxo-4-hexenoyl-CoA; [(1R)-2,2,3-Trimethyl-5-oxocyclopent-3-enyl]acetate; Bornane-2,6-dione; [(2R)-3,3,4-Trimethyl-6-oxo-3,6-dihydro-1H-pyran-2-yl]acetyl-CoA; (+)-6-exo-Hydroxycamphor; (+)-6-endo-Hydroxycamphor; [(1S)-4-Hydroxy-2,2,3-trimethylcyclopent-3-enyl]acetate; (-)-Bornane-2,5-dione; (-)-5-Oxo-1,2-campholide; (-)-3-exo-Hydroxycamphor

Related pathways
Valine, leucine and isoleucine degradation
